Organism: Pan paniscus
Source: Rat Genome Database Pathway Ontology annotations
Evidence codes: ISO sequence orthology

Genes annotated directly: ISO from SMPDB (8):
- HMGCL (3-hydroxy-3-methylglutaryl-CoA lyase)
- OXCT1 (3-oxoacid CoA-transferase 1)
- HMGCS2 (3-hydroxy-3-methylglutaryl-CoA synthase 2)
- ACADS (acyl-CoA dehydrogenase short chain)
- ECHS1 (enoyl-CoA hydratase, short chain 1)
- ACAT1 (acetyl-CoA acetyltransferase 1)
- LOC100972336 (acyl-CoA synthetase medium chain family member 1)
- HADH (hydroxyacyl-CoA dehydrogenase)

Pathway: butanoate metabolic pathway
Those reactions involved in the synthesis, utilization and/or degradation of butanoate - an ester or salt of n-butyric acid. Various butanoates are used as ingredients in flavoring and perfumery.
Identifier: PW:0000065
Parent terms: is a carbohydrate metabolic pathway
